A KEGG organism pathway
Organism: Enterococcus faecalis D32 (Prokaryotes > Bacteria > Bacilli > Enterococcus)
The steps and any description are KEGG's general ones. This genome's genes are matched to them by orthology.

Reactions:
5-Amino-6-(5'-phospho-D-ribitylamino)uracil => 5-Amino-6-(1-D-ribitylamino)uracil. 5-Amino-6-(5'-phospho-D-ribitylamino)uracil + H2O <=> 5-Amino-6-(1-D-ribitylamino)uracil + Orthophosphate (R07280, EC 3.1.3.104). Catalysed by 5-amino-6-(5-phospho-D-ribitylamino)uracil phosphatase: EFD32_0851, EFD32_0852.
Riboflavin => FMN. ATP + Riboflavin <=> ADP + FMN (R00549, EC 2.7.1.26). Catalysed by riboflavin kinase / FMN adenylyltransferase: EFD32_1096.
FMN => FAD. ATP + FMN <=> Diphosphate + FAD (R00161, EC 2.7.7.2). Catalysed by riboflavin kinase / FMN adenylyltransferase: EFD32_1096.
FMN => Reduced FMN. Reduced FMN + NADP+ <=> FMN + NADPH + H+ (R05706, EC 1.5.1.38). Catalysed by FMN reductase (NADPH): EFD32_0983.
Dimethylallyl diphosphate => Dimethylallyl phosphate. Dimethylallyl diphosphate + H2O <=> Dimethylallyl phosphate + Orthophosphate (R12896, EC 3.6.1.-). Catalysed by ADP-ribose diphosphatase: EFD32_2316.
Prenol => Dimethylallyl phosphate. Prenol + ATP <=> Dimethylallyl phosphate + ADP (R12897, EC 2.7.1.-). Catalysed by hydroxyethylthiazole kinase: EFD32_2391.

Compounds on the reference map, across all species:
FAD; GTP; FMN; D-Ribulose 5-phosphate; Dimethylallyl diphosphate; Riboflavin; Ribitol; Reduced riboflavin; 5-Amino-6-(5'-phosphoribosylamino)uracil; 2,5-Diamino-6-(5-phospho-D-ribosylamino)pyrimidin-4(3H)-one; FADH2; Prenol; Lumichrome; Reduced FMN; Dimethylbenzimidazole; 6,7-Dimethyl-8-(D-ribityl)lumazine; 5-Amino-6-(5'-phospho-D-ribitylamino)uracil; 5-Amino-6-(1-D-ribitylamino)uracil; 7-Hydroxy-6-methyl-8-ribityllumazine; L-3,4-Dihydroxybutan-2-one 4-phosphate; 2-Amino-5-formylamino-6-(5-phospho-D-ribosylamino)pyrimidin-4(3H)-one; 2,5-Diamino-6-(5-phospho-D-ribitylamino)pyrimidin-4(3H)-one; Dimethylallyl phosphate; Prenylated FMNH2

This pathway is Riboflavin metabolism - Enterococcus faecalis D32.
KEGG pathway efd00740
Class: Metabolism > Metabolism of cofactors and vitamins

Related pathways:
Pentose phosphate pathway; Pentose and glucuronate interconversions; Purine metabolism; Porphyrin metabolism; Terpenoid backbone biosynthesis
